A KEGG organism pathway
Organism: Chryseobacterium oryzae (Prokaryotes > Bacteria > Bacteroidota > Chryseobacterium)
Projected from a reference pathway through KEGG orthologs, so not all of it need apply to this organism.

## Reaction sequence 1 (genes listed for only part of it)
Step 1: Malonyl-[acyl-carrier protein] => Malonyl-[acp] methyl ester. Reaction R09543. No gene is listed for this step.
Step 2: Malonyl-[acp] methyl ester => 3-Ketoglutaryl-[acp] methyl ester. Malonyl-[acp] methyl ester + Malonyl-[acyl-carrier protein] <=> 3-Ketoglutaryl-[acp] methyl ester + CO2 + Acyl-carrier protein (R10115, EC 2.3.1.179, 2.3.1.41). Catalysed by 3-oxoacyl-[acyl-carrier-protein] synthase I: MTP08_12850; 3-oxoacyl-[acyl-carrier-protein] synthase II: fabF (MTP08_11600), MTP08_13085, fabF (MTP08_13635).
Step 3: 3-Ketoglutaryl-[acp] methyl ester => 3-Hydroxyglutaryl-[acp] methyl ester. 3-Ketoglutaryl-[acp] methyl ester + NADPH + H+ <=> 3-Hydroxyglutaryl-[acp] methyl ester + NADP+ (R10116, EC 1.1.1.100). Catalysed by 3-oxoacyl-[acyl-carrier protein] reductase: fabG (MTP08_12845), fabG (MTP08_14240).
Step 4: 3-Hydroxyglutaryl-[acp] methyl ester => Enoylglutaryl-[acp] methyl ester. 3-Hydroxyglutaryl-[acp] methyl ester <=> Enoylglutaryl-[acp] methyl ester + H2O (R10117, EC 4.2.1.59). Catalysed by 3-hydroxyacyl-[acyl-carrier-protein] dehydratase: MTP08_13055.
Step 5: Enoylglutaryl-[acp] methyl ester => Glutaryl-[acp] methyl ester. Enoylglutaryl-[acp] methyl ester + NADPH + H+ <=> Glutaryl-[acp] methyl ester + NADP+ (R10118, EC 1.3.1.10). Catalysed by enoyl-[acyl-carrier protein] reductase I: MTP08_06670.
Step 6: Glutaryl-[acp] methyl ester => 3-Ketopimeloyl-[acp] methyl ester. Glutaryl-[acp] methyl ester + Malonyl-[acyl-carrier protein] <=> 3-Ketopimeloyl-[acp] methyl ester + CO2 + Acyl-carrier protein (R10119, EC 2.3.1.179, 2.3.1.41). Catalysed by 3-oxoacyl-[acyl-carrier-protein] synthase I: MTP08_12850; 3-oxoacyl-[acyl-carrier-protein] synthase II: fabF, MTP08_13085.
Step 7: 3-Ketopimeloyl-[acp] methyl ester => 3-Hydroxypimeloyl-[acp] methyl ester. 3-Ketopimeloyl-[acp] methyl ester + NADPH + H+ <=> 3-Hydroxypimeloyl-[acp] methyl ester + NADP+ (R10120, EC 1.1.1.100). Catalysed by 3-oxoacyl-[acyl-carrier protein] reductase: fabG.
Step 8: 3-Hydroxypimeloyl-[acp] methyl ester => Enoylpimeloyl-[acp] methyl ester. 3-Hydroxypimeloyl-[acp] methyl ester <=> Enoylpimeloyl-[acp] methyl ester + H2O (R10121, EC 4.2.1.59). Catalysed by 3-hydroxyacyl-[acyl-carrier-protein] dehydratase: MTP08_13055.
Step 9: Enoylpimeloyl-[acp] methyl ester => Pimeloyl-[acyl-carrier protein] methyl ester. Enoylpimeloyl-[acp] methyl ester + NADPH + H+ <=> Pimeloyl-[acyl-carrier protein] methyl ester + NADP+ (R10122, EC 1.3.1.10). Catalysed by enoyl-[acyl-carrier protein] reductase I: MTP08_06670.
Step 10: Pimeloyl-[acyl-carrier protein] methyl ester => Pimeloyl-[acyl-carrier protein]. Reaction R09725. No gene is listed for this step.

The pathway described above: Biotin metabolism - Chryseobacterium oryzae
KEGG pathway corz00780
Class: Metabolism > Metabolism of cofactors and vitamins

Biotin (vitamin H or vitamin B7) is the essential cofactor of biotin-dependent carboxylases, such as pyruvate carboxylase and acetyl-CoA carboxylase. Mammals cannot synthesize biotin, while in bacteria, fungi, and plants it is synthesized from pimelate thioester through different pathways. In E. coli and many organisms, pimelate thioester is derived from malonyl-ACP. The pathway starts with the methylation to malonyl-ACP methyl ester, followed by the fatty acid chain elongation cycle to form pimeloyl-ACP methyl ester, which is then demethylated to form pimeloyl-ACP. Pimeloyl-ACP is converted to biotin through the final four steps in the biotin bicyclic ring assembly, which are conserved among biotin-producing organisms. In B. subtilis, biotin is derived from pimeloyl-ACP formed by oxidative cleavage of long-chain acyl-ACPs. Some bacteria synthesize biotin from pimeloyl-CoA derived from pimelate. Biotin is covalently attached to biotin-dependent carboxylase by biotin protein ligase, also known as holocarboxylase synthase in mammals, to form an active holocarboxylase. After degradation of the biotinylated carboxylase into biocytin, it is further degraded by biotinidase to release free biotin, which is recycled in holocarboxylase synthesis. Biotin is catabolized by beta-oxidation of the valeric acid side chain or oxidation of sulfur in the heterocyclic ring.
